NAD(+) biosynthesis in Jannaschia rubra

Class: Cofactor biosynthesis. Proteins placed by automatic annotation (unreviewed entries).

Sub-pathway: nicotinate D-ribonucleotide from nicotinate
Step 1 of 1: nicotinate phosphoribosyltransferase (EC 6.3.4.21). Genes: pncB (JAN5088_02525, A0A0M6XRI3)
  5-phospho-alpha-D-ribose 1-diphosphate + nicotinate + ATP + H2O = nicotinate beta-D-ribonucleotide + ADP + phosphate + diphosphate [RHEA:36163]

Sub-pathway: deamido-NAD(+) from nicotinate D-ribonucleotide
Step 1 of 1: nicotinate-nucleotide adenylyltransferase (EC 2.7.7.18). Genes: nadD (JAN5088_02035, A0A0M6XTG1)
  nicotinate beta-D-ribonucleotide + ATP + H(+) = deamido-NAD(+) + diphosphate [RHEA:22860]

Sub-pathway: NAD(+) from deamido-NAD(+) (L-Gln route)
Step 1 of 1: NAD(+) synthase (glutamine-hydrolyzing) (EC 6.3.5.1). Genes: nadE (JAN5088_00921, A0A0M6XMJ0)
  deamido-NAD(+) + L-glutamine + ATP + H2O = L-glutamate + AMP + diphosphate + NAD(+) + H(+) [RHEA:24384]

Sub-pathway: quinolinate from L-kynurenine
Step 2 of 3: kynureninase (EC 3.7.1.3). Genes: kynU (JAN5088_02674, A0A0M6XSU8)
  L-kynurenine + H2O = anthranilate + L-alanine + H(+) [RHEA:16813]
  3-hydroxy-L-kynurenine + H2O = 3-hydroxyanthranilate + L-alanine + H(+) [RHEA:25143]
